Pathway: Vancomycin resistance - Gracilinema caldarium
KEGG pathway scd01502
Organism: Gracilinema caldarium (Prokaryotes > Bacteria > Spirochaetota > Gracilinema)
The steps and any description are KEGG's general ones. This genome's genes are matched to them by orthology.
Class: Human Diseases > Drug resistance: antimicrobial

## Interactions and regulation (reference wiring, genes placed by orthology)
* Key: -> activation, -| inhibition, => induced expression, =| repressed expression, --- binding, -+- dissociation, ..> indirect effect, -/- lost interaction, ... state change.
* Spica_0083 [vanRB] => Spica_2733 [vanY]

## Genes
* Spica_1685: Phospho-N-acetylmuramoyl-pentapeptide-transferase [K01000; EC 2.7.8.13]
* Spica_2499: Alanine racemase [K01775; EC 5.1.1.1]
* Spica_0983: D-alanine--D-alanine ligase [K01921; EC 6.3.2.4]
* Spica_1686: UDP-N-acetylmuramoylalanyl-D-glutamyl-2,6-diamin opimelate/D-alanyl-D-alanyl ligase [K01929; EC 6.3.2.10]
* Spica_1513: UDP-N-acetylglucosamine--N-acetylmuramyl-(pentapeptide) pyrophosphoryl-undecaprenol N-acetylglucosamine transferase [K02563; EC 2.4.1.227]
* Spica_2733: peptidase M15B and M15C DD-carboxypeptidase VanY/endolysin [K07260; EC 3.4.17.14]
* Spica_0083: response regulator receiver protein [K18344]
